Integrated stress response (ISR) signaling pathway - Helobdella robusta
KEGG pathway hro04156
Organism: Helobdella robusta (Eukaryotes > Animals > other Protostomes > Annelids)
Genes are placed on KEGG's reference pathway by orthology. The organism may not use every step.
Class: Cellular Processes > Cell growth and death

## Genes
  HELRODRAFT_104028: hypothetical protein [K09490; EC 5.6.1.10]
  HELRODRAFT_171441: hypothetical protein [K16196; EC 2.7.11.1]
  HELRODRAFT_62239: hypothetical protein [K08341]
  HELRODRAFT_71078: hypothetical protein [K08341]
  HELRODRAFT_93454: hypothetical protein [K08341]
  HELRODRAFT_158018: hypothetical protein [K04079]
  HELRODRAFT_187955: hypothetical protein [K22758]
  HELRODRAFT_95830: hypothetical protein [K23010; EC 3.4.24.-]
  HELRODRAFT_114622: hypothetical protein [K03237]
  HELRODRAFT_66682: hypothetical protein [K03238]
  HELRODRAFT_157135: hypothetical protein [K03242]
  HELRODRAFT_188412: hypothetical protein [K03754]
  HELRODRAFT_177025: hypothetical protein [K03241]
  HELRODRAFT_194277: hypothetical protein [K03680]
  HELRODRAFT_113133: hypothetical protein [K03240]
  HELRODRAFT_110458: hypothetical protein [K06269; EC 3.1.3.16]
  HELRODRAFT_156455: hypothetical protein [K06269; EC 3.1.3.16]
  HELRODRAFT_166542: hypothetical protein [K06269; EC 3.1.3.16]
  HELRODRAFT_186595: hypothetical protein [K06269; EC 3.1.3.16]
  HELRODRAFT_147362: hypothetical protein [K04374]
  HELRODRAFT_185768: hypothetical protein [K04043]
  HELRODRAFT_186090: hypothetical protein [K04077; EC 5.6.1.7]
  HELRODRAFT_161965: hypothetical protein [K07203; EC 2.7.11.1]
  HELRODRAFT_106302: hypothetical protein [K08266]
  HELRODRAFT_160268: hypothetical protein [K11137]
  HELRODRAFT_174193: hypothetical protein [K20403]
  HELRODRAFT_185729: hypothetical protein [K07232; EC 4.3.2.7]
  HELRODRAFT_78720: hypothetical protein [K07232; EC 4.3.2.7]
